Urea degradation in Rhynchosporium agropyri

Class: Nitrogen metabolism. Proteins placed by automatic annotation (unreviewed entries).

Sub-pathway: CO(2) and NH(3) from urea (urease route)
Step 1 of 1: urease (EC 3.5.1.5). Genes: RAG0_16047 (A0A1E1LNP8)
  urea + 2 H2O + H(+) = hydrogencarbonate + 2 NH4(+) [RHEA:20557]
